Oxidative phosphorylation in Monochamus alternatus

Class: Energy metabolism. Proteins placed by automatic annotation (unreviewed entries).

Member: cytochrome-c oxidase (EC 7.1.1.9). Genes: cox1 (I7C6R0), COX1 (K9Y826), COI (A0A1I9Q6W6)
  4 Fe(II)-[cytochrome c] + O2 + 8 H(+)(in) = 4 Fe(III)-[cytochrome c] + 2 H2O + 4 H(+)(out) [RHEA:11436]
